One subsystem of KBase model GCF_000477435.1, a genome-scale metabolic model of Candidatus Symbiobacter mobilis CR: 10 reactions.
The model file names no subsystems; reactions are grouped by the subsystem or pathway that their identifiers have in BiGG, VMH, KEGG or MetaCyc, so a group may be only a fragment of its pathway.

1. LPS heptose kinase I (LPS core synthesis)
   ATP + heptosyl-heptosyl-kdo2-lipidA => ADP + 4 H+ + phospho-heptosyl-heptosyl-kdo2-lipidA  (cytosol)

2. heptosyltransferase III (LPS core synthesis)
   ADP-L-glycero-D-manno-heptose + phospho-heptosyl-heptosyl-kdo2-lipidA => ADP + heptosyl-phospho-heptosyl-heptosyl-kdo2-lipidA  (cytosol)

3. LPS heptose kinase II (LPS core synthesis)
   ATP + heptosyl-phospho-heptosyl-heptosyl-kdo2-lipidA => ADP + H+ + phospho-heptosyl-phospho-heptosyl-heptosyl-kdo2-lipidA  (cytosol)

4. 3-deoxy-D-manno-octulosonic acid transferase III (LPS core biosynthesis)
   CMP-KDO + phospho-heptosyl-phospho-heptosyl-heptosyl-kdo2-lipidA => CMP + H+ + kdo-phospho-heptosyl-phospho-heptosyl-heptosyl-kdo2-lipidA  (cytosol)

5. rhamnosyltransferase I (LPS core biosynthesis)
   4 H+ + dTDP-rhamnose + kdo-phospho-heptosyl-phospho-heptosyl-heptosyl-kdo2-lipidA => dTDP + inner core oligosaccharide lipid A  (cytosol)

6. glucosyltransferase I (LPS core synthesis)
   UDP-glucose + inner core oligosaccharide lipid A => UDP + 4 H+ + glucosyl-inner core oligosaccharide lipid A  (cytosol)

7. galactosyltransferase I (LPS core synthesis)
   UDP-glucose + glucosyl-inner core oligosaccharide lipid A => UDP + galactosyl-glucosyl-inner core oligosaccharide lipid A  (cytosol)

8. glucosyltransferase II (LPS core synthesis)
   UDP-glucose + galactosyl-glucosyl-inner core oligosaccharide lipid A => UDP + glucosyl-galactosyl-glucosyl-inner core oligosaccharide lipid A  (cytosol)

9. glucosyltransferase III (LPS core synthesis)
   UDP-glucose + glucosyl-galactosyl-glucosyl-inner core oligosaccharide lipid A => UDP + glucosyl-glucosyl-galactosyl-glucosyl-inner core oligosaccharide lipid A  (cytosol)

10. heptosyltransferase IV (LPS core synthesis)
   ADP-L-glycero-D-manno-heptose + glucosyl-glucosyl-galactosyl-glucosyl-inner core oligosaccharide lipid A => ADP + core oligosaccharide lipid A  (cytosol)

Subsystem: Lipopolysaccharide Biosynthesis / Recycling